Phosphatidylglycerol biosynthesis in Comamonas testosteroni

Class: Phospholipid metabolism. Proteins placed by automatic annotation (unreviewed entries).

Sub-pathway: phosphatidylglycerol from CDP-diacylglycerol
Step 2 of 2: phosphatidylglycerophosphatase (EC 3.1.3.27). Genes: pgpA (NCTC10698_04942, A0A8B4S9Q6)
  a 1,2-diacyl-sn-glycero-3-phospho-(1'-sn-glycero-3'-phosphate) + H2O = a 1,2-diacyl-sn-glycero-3-phospho-(1'-sn-glycerol) + phosphate [RHEA:33751]
